L-cysteine biosynthesis in Parasulfuritortus cantonensis

Class: Amino-acid biosynthesis. Proteins placed by automatic annotation (unreviewed entries).

Other members. Genes: cysM (EZJ19_10205, A0A4R1B9E8)
